One subsystem of AGORA2 Turicibacter sanguinis ERR2221386, a genome-scale metabolic model of Turicibacter sanguinis ERR2221386, version 2.01: 54 reactions and 34 genes.

1. 2,3-Cyclic UMP 3-nucleotidohydrolase, EC 3.1.4.16
   2,3-cyclic UMP(1-) + H2O → 3-UMP(2-) + H+  (cytosol)
   Genes: ERR2221386.contigs.RAST.CDS.1960

2. 2,3-Cyclic CMP 3-nucleotidohydrolase, EC 3.1.4.16
   2,3-Cyclic CMP + H2O → 3-cmp + H+  (cytosol)
   Genes: ERR2221386.contigs.RAST.CDS.1960

3. 2,3-Cyclic AMP 3-nucleotidohydrolase, EC 3.1.4.16
   2,3-Cyclic AMP + H2O → 3-AMP(2-) + H+  (cytosol)
   Genes: ERR2221386.contigs.RAST.CDS.1960

4. 2,3-Cyclic GMP 3-nucleotidohydrolase, EC 3.1.4.16
   2,3-Cyclic GMP + H2O → 3-GMP + H+  (cytosol)
   Genes: ERR2221386.contigs.RAST.CDS.1960

5. Adenylate Kinase, EC 2.7.4.3
   AMP + ATP ⇌ 2 ADP  (cytosol)
   Genes: ERR2221386.contigs.RAST.CDS.2101

6. Adenylate Cyclase, EC 4.6.1.1
   ATP → 3,5-cyclic AMP(1-) + Diphosphate  (cytosol)
   Genes: ERR2221386.contigs.RAST.CDS.42 or ERR2221386.contigs.RAST.CDS.42

7. ADPribose Diphosphatase, EC 3.6.1.13
   ADPribose + H2O → AMP + 2 H+ + alpha-D-Ribose 5-phosphate  (cytosol)
   Genes: ERR2221386.contigs.RAST.CDS.1923 or ERR2221386.contigs.RAST.CDS.2075

8. Adenylosuccinate Synthase, EC 6.3.4.4
   L-aspartate + GTP + IMP → N6-(1,2-Dicarboxyethyl)-AMP + GDP + 2 H+ + phosphate  (cytosol)
   Genes: ERR2221386.contigs.RAST.CDS.1656

9. 3, 5-Bisphosphate Nucleotidase, EC 3.1.3.7, 3.1.3.97
   H2O + adenosine 3,5-bismonophosphate(4-) → AMP + phosphate  (cytosol)

10. ATPcytidine 5-Phosphotransferase, EC 2.7.1.213, 2.7.1.48
   ATP + Cytidine → ADP + CMP + H+  (cytosol)
   Genes: ERR2221386.contigs.RAST.CDS.966

11. cytidine kinase (GTP), EC 2.7.1.213, 2.7.1.48
   Cytidine + GTP → CMP + GDP + H+  (cytosol)
   Genes: ERR2221386.contigs.RAST.CDS.966

12. ITPcytidine 5-phosphotransferase, EC 2.7.4.14
   Cytidine + ITP(3-) → CMP + H+ + IDP(3-)  (cytosol)
   Genes: ERR2221386.contigs.RAST.CDS.2425

13. Cytidylate Kinase (CMP), EC 2.7.4.14, 2.7.4.25
   ATP + CMP ⇌ ADP + CDP  (cytosol)
   Genes: ERR2221386.contigs.RAST.CDS.2425

14. Ribonucleoside-Diphosphate Reductase (CDP), EC 1.17.4.1
   CDP + Reduced thioredoxin → dCDP + H2O + Oxidized thioredoxin  (cytosol)
   Genes: ERR2221386.contigs.RAST.CDS.1762 and ERR2221386.contigs.RAST.CDS.1761 and unknown gene

15. Cytidylate Kinase (dCMP), EC 2.7.4.13, 2.7.4.14, 2.7.4.25
   ATP + dCMP ⇌ ADP + dCDP  (cytosol)
   Genes: ERR2221386.contigs.RAST.CDS.2425

16. Deoxyuridine Kinase (ATP:Deoxyuridine), EC 2.7.1.145, 2.7.1.21
   ATP + Deoxyuridine → ADP + dUMP + H+  (cytosol)
   Genes: ERR2221386.contigs.RAST.CDS.267

17. Thymidylate Synthase, EC 2.1.1.45
   dUMP + 5,10-Methylenetetrahydrofolate → 7,8-Dihydrofolate + dTMP  (cytosol)
   Genes: ERR2221386.contigs.RAST.CDS.2449

18. DTMP Kinase, EC 2.7.4.12, 2.7.4.13, 2.7.4.9
   ATP + dTMP → ADP + dTDP  (cytosol)
   Genes: ERR2221386.contigs.RAST.CDS.595

19. Nucleoside-Diphosphate Kinase (ATP:dTDP), EC 2.7.4.6
   ATP + dTDP ⇌ ADP + dTTP  (cytosol)

20. Deoxyuridine Phosphorylase, EC 2.4.2.1, 2.4.2.2, 2.4.2.3, 2.4.2.4
   Deoxyuridine + phosphate ⇌ 2-Deoxy-D-ribose 1-phosphate + uracil  (cytosol)
   Genes: ERR2221386.contigs.RAST.CDS.2456 or ERR2221386.contigs.RAST.CDS.2443

21. IMP Dehydrogenase, EC 1.1.1.205
   H2O + IMP + NAD+ → H+ + NADH + Xanthosine 5-phosphate  (cytosol)
   Genes: ERR2221386.contigs.RAST.CDS.831 or ERR2221386.contigs.RAST.CDS.1345

22. GMP Synthase, EC 6.3.5.2
   ATP + L-glutamine + H2O + Xanthosine 5-phosphate → AMP + L-glutamate + GMP + 2 H+ + Diphosphate  (cytosol)
   Genes: ERR2221386.contigs.RAST.CDS.1018

23. Guanylate Kinase (GMP:ATP), EC 2.7.4.8
   ATP + GMP ⇌ ADP + GDP  (cytosol)
   Genes: ERR2221386.contigs.RAST.CDS.2405

24. guanylate kinase (GMPdATP), EC 2.7.4.8
   dATP + GMP ⇌ dADP + GDP  (cytosol)
   Genes: ERR2221386.contigs.RAST.CDS.2405

25. ATP:AMP Phosphotransferase Ec:2.7.4.11
   ATP + dAMP(2-) ⇌ ADP + dADP  (cytosol)
   Genes: ERR2221386.contigs.RAST.CDS.2101

26. 5-Nucleotidase (GMP), EC 3.1.3.5
   GMP + H2O → Guanosine + phosphate  (cytosol)
   Genes: ERR2221386.contigs.RAST.CDS.669 or ERR2221386.contigs.RAST.CDS.667 or ERR2221386.contigs.RAST.CDS.1395

27. Guanosine ribohydrolase, EC 3.2.2.1
   Guanosine + H2O → Guanine + D-ribose  (cytosol)
   Genes: ERR2221386.contigs.RAST.CDS.2025

28. 5-Nucleotidase (XMP), EC 3.1.3.5
   H2O + Xanthosine 5-phosphate → phosphate + xanthosine  (cytosol)
   Genes: ERR2221386.contigs.RAST.CDS.1395 or ERR2221386.contigs.RAST.CDS.669 or ERR2221386.contigs.RAST.CDS.667

29. Purine-Nucleoside Phosphorylase (Xanthosine), EC 2.4.2.-, 2.4.2.1
   phosphate + xanthosine ⇌ alpha-D-Ribose 1-phosphate + Xanthine  (cytosol)
   Genes: ERR2221386.contigs.RAST.CDS.2456

30. Purine-Nucleoside Phosphorylase (Adenosine), EC 2.4.2.1
   Adenosine + phosphate ⇌ Adenine + alpha-D-Ribose 1-phosphate  (cytosol)
   Genes: ERR2221386.contigs.RAST.CDS.2456

31. adenine deaminase, EC 3.5.4.2
   Adenine + H2O + H+ → Hypoxanthine + Ammonium  (cytosol)
   Genes: ERR2221386.contigs.RAST.CDS.1262 or ERR2221386.contigs.RAST.CDS.1592

32. Xanthosine hydrolase, EC 3.2.2.8
   H2O + xanthosine → D-ribose + Xanthine  (cytosol)
   Genes: ERR2221386.contigs.RAST.CDS.2025

33. Inosine hydrolase, EC 3.2.2.8
   H2O + Inosine → Hypoxanthine + D-ribose  (cytosol)
   Genes: ERR2221386.contigs.RAST.CDS.2025

34. Nucleoside-Diphosphate Kinase (ATP:GDP), EC 2.7.4.6
   ATP + GDP ⇌ ADP + GTP  (cytosol)

35. Nucleoside-Diphosphate Kinase (ATP:UDP), EC 2.7.4.6
   ATP + UDP ⇌ ADP + UTP  (cytosol)

36. CTP Synthase (NH3), EC 6.3.4.2
   ATP + Ammonium + UTP → ADP + CTP + 2 H+ + phosphate  (cytosol)
   Genes: ERR2221386.contigs.RAST.CDS.1652

37. ribonucleoside-triphosphate reductase (CTP), EC 1.17.4.2
   CTP + Reduced thioredoxin → dCTP + H2O + Oxidized thioredoxin  (cytosol)
   Genes: ERR2221386.contigs.RAST.CDS.1794 or ERR2221386.contigs.RAST.CDS.1792 or ERR2221386.contigs.RAST.CDS.1796

38. UTPcytidine 5-phosphotransferase, EC 2.7.1.48
   Cytidine + UTP → CMP + H+ + UDP  (cytosol)
   Genes: ERR2221386.contigs.RAST.CDS.966

39. ribonucleoside-triphosphate reductase (UTP), EC 1.17.4.2
   Reduced thioredoxin + UTP → dUTP + H2O + Oxidized thioredoxin  (cytosol)
   Genes: ERR2221386.contigs.RAST.CDS.1792 or ERR2221386.contigs.RAST.CDS.1794 or ERR2221386.contigs.RAST.CDS.1796

40. 5-Nucleotidase (AMP), EC 3.1.3.5
   AMP + H2O → Adenosine + phosphate  (cytosol)
   Genes: ERR2221386.contigs.RAST.CDS.1395 or ERR2221386.contigs.RAST.CDS.669 or ERR2221386.contigs.RAST.CDS.667

41. Ribonucleoside-Diphosphate Reductase (ADP), EC 1.17.4.1
   ADP + Reduced thioredoxin → dADP + H2O + Oxidized thioredoxin  (cytosol)
   Genes: ERR2221386.contigs.RAST.CDS.1761 and unknown gene and ERR2221386.contigs.RAST.CDS.1762

42. Ribonucleoside-Diphosphate Reductase (GDP), EC 1.17.4.1
   GDP + Reduced thioredoxin → dGDP + H2O + Oxidized thioredoxin  (cytosol)
   Genes: ERR2221386.contigs.RAST.CDS.1762 and unknown gene and ERR2221386.contigs.RAST.CDS.1761

43. Deoxyguanylate Kinase (dGMP:ATP), EC 2.7.4.12, 2.7.4.13, 2.7.4.8
   ATP + dGMP ⇌ ADP + dGDP  (cytosol)
   Genes: ERR2221386.contigs.RAST.CDS.2405

44. Ribonucleoside-Diphosphate Reductase (UDP), EC 1.17.4.1
   Reduced thioredoxin + UDP → dUDP + H2O + Oxidized thioredoxin  (cytosol)
   Genes: ERR2221386.contigs.RAST.CDS.1762 and ERR2221386.contigs.RAST.CDS.1761 and unknown gene

45. ribonucleoside-triphosphate reductase (ATP), EC 1.17.4.2
   ATP + Reduced thioredoxin → dATP + H2O + Oxidized thioredoxin  (cytosol)
   Genes: ERR2221386.contigs.RAST.CDS.1792 or ERR2221386.contigs.RAST.CDS.1794 or ERR2221386.contigs.RAST.CDS.1796

46. ribonucleoside-triphosphate reductase (GTP), EC 1.17.4.2
   GTP + Reduced thioredoxin → dGTP + H2O + Oxidized thioredoxin  (cytosol)
   Genes: ERR2221386.contigs.RAST.CDS.1796 or ERR2221386.contigs.RAST.CDS.1792 or ERR2221386.contigs.RAST.CDS.1794

47. Nucleoside triphosphate tripolyhydrolase, EC 3.1.5.1
   dGTP + H2O → Deoxyguanosine + triphosphate(5-)  (cytosol)
   Genes: ERR2221386.contigs.RAST.CDS.819

48. ATP:Deoxyguanosine 5-Phosphotransferase, EC 2.7.1.113
   ATP + Deoxyguanosine → ADP + dGMP + H+  (cytosol)
   Genes: (ERR2221386.contigs.RAST.CDS.1993 or ERR2221386.contigs.RAST.CDS.272 or ERR2221386.contigs.RAST.CDS.273 or ERR2221386.contigs.RAST.CDS.1991) and (ERR2221386.contigs.RAST.CDS.1993 or ERR2221386.contigs.RAST.CDS.1991 or ERR2221386.contigs.RAST.CDS.273)

49. 5-Nucleotidase (dGMP), EC 3.1.3.5, 3.1.3.89
   dGMP + H2O → Deoxyguanosine + phosphate  (cytosol)
   Genes: ERR2221386.contigs.RAST.CDS.669 or ERR2221386.contigs.RAST.CDS.667 or ERR2221386.contigs.RAST.CDS.1395

50. adenylate kinase (Inorganic triphosphate), EC 2.7.4.3
   AMP + triphosphate(5-) ⇌ ADP + Diphosphate  (cytosol)
   Genes: ERR2221386.contigs.RAST.CDS.2101

51. Thymidine Kinase (ATP:Thymidine), EC 2.7.1.145, 2.7.1.21
   ATP + Thymidine → ADP + dTMP + H+  (cytosol)
   Genes: ERR2221386.contigs.RAST.CDS.267

52. uridylate kinase (UMP), EC 2.7.4.22
   ATP + UMP → ADP + UDP  (cytosol)

53. Deoxyadenosine Kinase, EC 2.7.1.145, 2.7.1.74, 2.7.1.76
   ATP + 2-deoxyadenosine → ADP + dAMP(2-) + H+  (cytosol)
   Genes: (ERR2221386.contigs.RAST.CDS.1991 or ERR2221386.contigs.RAST.CDS.273 or ERR2221386.contigs.RAST.CDS.1993) and (ERR2221386.contigs.RAST.CDS.272 or ERR2221386.contigs.RAST.CDS.1993 or ERR2221386.contigs.RAST.CDS.1991 or ERR2221386.contigs.RAST.CDS.273)

54. 5-Nucleotidase (dAMP), EC 3.1.3.5, 3.1.3.89
   dAMP(2-) + H2O → 2-deoxyadenosine + phosphate  (cytosol)
   Genes: ERR2221386.contigs.RAST.CDS.1395 or ERR2221386.contigs.RAST.CDS.667 or ERR2221386.contigs.RAST.CDS.669

Subsystem: Nucleotide interconversion